Thermoleptolyngbya oregonensis NK1-22
=====================================

Carbohydrate-active enzymes of this genome, by CAZy family (locus or protein name [GenBank protein]).
Taxonomy ID: 2547457
Lineage: cellular organisms; Bacteria; Bacillati; Cyanobacteriota/Melainabacteria group; Cyanobacteriota; Cyanophyceae; Oculatellales; Oculatellaceae; Thermoleptolyngbya; Thermoleptolyngbya oregonensis
Glycoside Hydrolases (GH) in 30 proteins; GlycosylTransferases (GT) in 101 proteins; Polysaccharide Lyases (PL) in 1 proteins; Carbohydrate Esterases (CE) in 3 proteins; Carbohydrate-Binding Modules (CBM) in 6 proteins

GH1
  HNI00_02785 [WOB42210.1]
GH3
  HNI00_13270 [WOB44011.1]
GH5
  HNI00_06815 [WOB42889.1]
GH5+CBM2
  HNI00_21095 [WOB45348.1]
GH8
  HNI00_02010 (fragment) [WOB42076.1]
GH10
  HNI00_06745 [WOB42877.1]
  HNI00_03845 [WOB42386.1]
GH13
  HNI00_11550 [WOB43719.1]
  HNI00_00450 [WOB41818.1]
  HNI00_13415 [WOB44037.1]
  HNI00_02285 [WOB42121.1]
GH19
  HNI00_19220 (fragment) [WOB45903.1]
GH23
  HNI00_12975 [WOB43959.1]
GH38
  HNI00_08685 [WOB43224.1]
GH57
  HNI00_08380 [WOB43172.1]
  HNI00_21180 [WOB45362.1]
  HNI00_00290 [WOB41791.1]
GH77
  HNI00_09630 (MalQ) [WOB45720.1]
GH100
  HNI00_18395 [WOB44902.1]
GH102
  HNI00_11455 [WOB43701.1]
GH104
  HNI00_09385 [WOB45715.1]
GH108
  HNI00_08800 [WOB43246.1]
GH116
  HNI00_08100 [WOB43122.1]
GH133
  HNI00_14585 (fragment) [WOB44235.1]
GH176
  HNI00_08420 [WOB43180.1]
  HNI00_13040 [WOB43970.1]
GHnc
  HNI00_19105 [WOB45021.1]
  HNI00_18545 [WOB44924.1]
GT1
  HNI00_04865 (fragment) [WOB42559.1]
  HNI00_04860 (fragment) [WOB42558.1]
GT2
  HNI00_21785 [WOB45468.1]
  HNI00_07550 [WOB43027.1]
  HNI00_14275 [WOB44186.1]
  HNI00_01940 [WOB42062.1]
  HNI00_01895 [WOB42056.1]
  HNI00_17230 [WOB44698.1]
  HNI00_16050 [WOB44495.1]
  HNI00_00810 [WOB41877.1]
  HNI00_04870 [WOB42560.1]
  HNI00_09940 [WOB43441.1]
  HNI00_09420 [WOB43354.1]
  HNI00_05620 [WOB42687.1]
  HNI00_17860 [WOB44807.1]
  HNI00_00775 [WOB41870.1]
  HNI00_03785 [WOB42376.1]
  HNI00_09670 [WOB43398.1]
  HNI00_20165 [WOB45194.1]
  HNI00_02935 [WOB42236.1]
  HNI00_05840 [WOB42724.1]
  HNI00_17365 [WOB44722.1]
  HNI00_04905 [WOB42566.1]
  HNI00_20490 [WOB45247.1]
  HNI00_00800 [WOB41875.1]
  HNI00_12050 [WOB43805.1]
  HNI00_04880 [WOB42562.1]
  HNI00_21470 (BcsA) [WOB45412.1]
  HNI00_04875 [WOB42561.1]
  HNI00_02000 (BcsA) [WOB42074.1]
  HNI00_11450 [WOB45749.1]
  HNI00_05600 [WOB42684.1]
  HNI00_16055 [WOB44496.1]
  HNI00_00815 [WOB41878.1]
  HNI00_19595 [WOB45101.1]
  HNI00_12810 [WOB43928.1]
  HNI00_11330 [WOB43677.1]
GT2+GT4
  HNI00_10320 [WOB43507.1]
GT4
  HNI00_00830 [WOB41881.1]
  HNI00_12815 [WOB43929.1]
  HNI00_16590 [WOB44584.1]
  HNI00_08790 [WOB43244.1]
  HNI00_12790 [WOB43924.1]
  HNI00_12100 [WOB43815.1]
  HNI00_21750 [WOB45462.1]
  HNI00_01710 [WOB42023.1]
  HNI00_13045 [WOB43971.1]
  HNI00_21575 [WOB45432.1]
  HNI00_06175 [WOB42785.1]
  HNI00_12950 [WOB43955.1]
  HNI00_01930 [WOB42061.1]
  HNI00_16440 [WOB44556.1]
  HNI00_21050 [WOB45339.1]
  HNI00_18740 [WOB44960.1]
  HNI00_03760 [WOB42373.1]
  HNI00_03775 [WOB45605.1]
  HNI00_16035 [WOB44493.1]
  HNI00_12820 [WOB43930.1]
  HNI00_06735 [WOB42875.1]
  HNI00_09160 [WOB43307.1]
  HNI00_17325 [WOB44714.1]
  HNI00_14610 [WOB45813.1]
  HNI00_00805 [WOB41876.1]
  HNI00_02690 [WOB42196.1]
  HNI00_18980 [WOB45000.1]
  HNI00_12055 [WOB43806.1]
  HNI00_13050 [WOB43972.1]
  HNI00_14205 [WOB44174.1]
  HNI00_19645 [WOB45110.1]
  HNI00_21055 [WOB45340.1]
  HNI00_03835 [WOB42384.1]
GT4+GT4
  HNI00_17340 [WOB44717.1]
GT4+GT41
  HNI00_21155 [WOB45357.1]
GT5
  HNI00_14650 (GlgA) [WOB44243.1]
  HNI00_06750 (GlgA) [WOB42878.1]
GT9
  HNI00_04055 [WOB42419.1]
GT19
  HNI00_11630 (LpxB) [WOB43733.1]
GT26
  HNI00_11090 [WOB43636.1]
  HNI00_12025 [WOB43800.1]
  HNI00_16535 [WOB44574.1]
  HNI00_06740 [WOB42876.1]
  HNI00_01885 [WOB45558.1]
GT28
  HNI00_04700 (MurG) [WOB42527.1]
GT35
  HNI00_14020 (GlgP) [WOB44144.1]
  HNI00_17980 [WOB44829.1]
  HNI00_01320 [WOB41961.1]
  HNI00_10550 (GlgP) [WOB43547.1]
GT39
  HNI00_12400 [WOB43863.1]
GT41
  HNI00_01155 [WOB41934.1]
GT51
  HNI00_06840 [WOB42894.1]
  HNI00_09230 [WOB45713.1]
  HNI00_18385 [WOB45884.1]
GT119
  HNI00_15255 [WOB45827.1]
  HNI00_09515 (RodA) [WOB43370.1]
GT121
  HNI00_08125 (IctB) [WOB43127.1]
GTnc
  HNI00_21135 [WOB45354.1]
  HNI00_12020 [WOB43799.1]
  HNI00_02330 [WOB45571.1]
  HNI00_06720 [WOB42872.1]
PL14
  HNI00_17445 [WOB44736.1]
CE4
  HNI00_12370 (PuuE) [WOB43857.1]
CE9
  HNI00_16970 (NagA) [WOB44653.1]
CE11
  HNI00_11645 [WOB43736.1]
CBM13
  HNI00_08140 [WOB43130.1]
CBM48+GH13
  HNI00_00455 [WOB41819.1]
CBM50
  HNI00_20040 [WOB45921.1]
CBM50+CBM50+CBM50
  HNI00_04595 [WOB42511.1]
CBMnc+GH13
  HNI00_12725 (GlgB) [WOB43914.1]